Adenosylcobalamin biosynthesis in Microlunatus kandeliicorticis

Class: Cofactor biosynthesis. Proteins placed by automatic annotation (unreviewed entries).

Sub-pathway: adenosylcobalamin from cob(II)yrinate a,c-diamide
Step 2 of 7: corrinoid adenosyltransferase (EC 2.5.1.17). Genes: FHX74_003167 (A0A7W3IUI9)
  2 cob(II)yrinate a,c diamide + reduced [electron-transfer flavoprotein] + 2 ATP = 2 adenosylcob(III)yrinate a,c-diamide + 2 triphosphate + oxidized [electron-transfer flavoprotein] + 3 H(+) [RHEA:11528]
  2 cob(II)alamin + reduced [electron-transfer flavoprotein] + 2 ATP = 2 adenosylcob(III)alamin + 2 triphosphate + oxidized [electron-transfer flavoprotein] + 3 H(+) [RHEA:28671]
